Pentose and glucuronate interconversions - Zeus faber (John dory)
KEGG pathway zfa00040
Organism: Zeus faber (John dory) (Eukaryotes > Animals > Fishes > Zeiformes)
Derived from the reference map by orthology, which does not show that the pathway is active here.
Only part of this genome's gene assignments is listed here.
Class: Metabolism > Carbohydrate metabolism

## Reactions
  UDP-glucose <=> UDP-glucuronate. UDP-glucose + H2O + 2 NAD+ <=> UDP-glucuronate + 2 NADH + 2 H+ (R00286, EC 1.1.1.22). Catalysed by UDPglucose 6-dehydrogenase: ugdh (307229199).
  D-Glucuronate <=> L-Gulonate. L-Gulonate + NADP+ <=> D-Glucuronate + NADPH + H+ (R01481, EC 1.1.1.2). Catalysed by alcohol dehydrogenase (NADP+): akr1a1a (307233026), akr1a1b (307236931).
  D-Xylulose <=> D-Xylulose 5-phosphate. ATP + D-Xylulose <=> ADP + D-Xylulose 5-phosphate (R01639, EC 2.7.1.17). Catalysed by xylulokinase: xylb (307244814).
